Chromatin organisation > DNA methylation > cytosine methylation reader activities > methylation reader (MBD10-11)
Zostera marina, MapMan bin assignment (PLAZA 5.0)

Identifier: 12.5.4.3
Parent bin: Chromatin organisation > DNA methylation > cytosine methylation reader activities

Genes assigned to this bin (2):
- Zosma02g16150
- Zosma02g16170
